L-leucine biosynthesis in Nicotiana tabacum

Class: Amino-acid biosynthesis. Proteins placed by automatic annotation (unreviewed entries).

Sub-pathway: L-leucine from 3-methyl-2-oxobutanoate
Step 1 of 4: 2-isopropylmalate synthase (EC 2.3.3.13). Genes: LOC107791752 (A0A1S3ZY45), LOC107808199 (A0A1S4BH45), LOC107822963 (A0A1S4CV98)
  3-methyl-2-oxobutanoate + acetyl-CoA + H2O = (2S)-2-isopropylmalate + CoA + H(+) [RHEA:21524]
Step 3 of 4: 3-isopropylmalate dehydrogenase (EC 1.1.1.85). Genes: LOC107760060 (A0A1S3X0W6), LOC107784121 (A0A1S3Z8Z5)
  (2R,3S)-3-isopropylmalate + NAD(+) = 4-methyl-2-oxopentanoate + CO2 + NADH [RHEA:32271]

Not placed at a step:
Other members. Genes: LOC107788625 (A0A1S3ZNG4)
